Organism: Synchytrium endobioticum. Proteins placed by automatic annotation (unreviewed entries).

Member: molybdopterin molybdotransferase (EC 2.10.1.1); molybdopterin adenylyltransferase (EC 2.7.7.75). Genes: SeMB42_g01658 (A0A507DK41)
  adenylyl-molybdopterin + molybdate = Mo-molybdopterin + AMP + H(+) [RHEA:35047]
  molybdopterin + ATP + H(+) = adenylyl-molybdopterin + diphosphate [RHEA:31331]
Member: GTP 3',8-cyclase (EC 4.1.99.22). Genes: SeMB42_g02466 (A0A507DF09)
  GTP + AH2 + S-adenosyl-L-methionine = (8S)-3',8-cyclo-7,8-dihydroguanosine 5'-triphosphate + 5'-deoxyadenosine + L-methionine + A + H(+) [RHEA:49576]
Other members. Genes: SeMB42_g06241 (A0A507D222)

Pathway: molybdopterin biosynthesis (cofactor biosynthesis) in Synchytrium endobioticum.
